A KEGG organism pathway
Organism: Meriones unguiculatus (Mongolian gerbil) (Eukaryotes > Animals > Mammals > Rodents)
Projected from a reference pathway through KEGG orthologs, so not all of it need apply to this organism.

Interactions and regulation (reference wiring, genes placed by orthology):
  Crh activates Crhr1/Crhr2.
  Crhr1/Crhr2 activates 110563608 [GNAS].
  110563608 [GNAS] activates Adcy1 group (Adcy1, Adcy2, Adcy3, Adcy4, Adcy5, Adcy6, Adcy7, Adcy8, Adcy9).
  Adcy1 group activates 3',5'-Cyclic AMP.
  3',5'-Cyclic AMP activates Prkaca/Prkacb/110564555 [PKA].
  Prkaca/Prkacb/110564555 [PKA] activates Cacna1c group (Cacna1c, Cacna1d, Cacna1f, Cacna1s).
  Prkaca/Prkacb/110564555 [PKA] activates Rap1a/Rap1b and Creb1 group (Creb1, Atf2, Atf4, Creb3l2, Creb3l1, Creb3l4, Creb3l3, Creb3, Creb5, Atf6b) by phosphorylation.
  Rap1a/Rap1b activates Braf.
  Braf activates Map2k1/Map2k2 by phosphorylation.
  Map2k1/Map2k2 activates Mapk3/Mapk1 by phosphorylation.
  Mapk3/Mapk1 activates Nr4a1 by phosphorylation.
  Nr4a1 induces expression of Pomc.
  Creb1 group induces expression of Pomc.
  The complex of Men1 + Ash2l group (Ash2l, Rbbp5, Wdr5b, Wdr5, Kmt2a, Kmt2d) induces expression of Cdkn2c, Cdkn2b, 110554386 [CDKN2A] and Cdkn1b.
  110554386 [CDKN2A] inhibits the complex of Ccnd1 + Cdk4/Cdk6.
  The complex of Ccnd1 + Cdk4/Cdk6 phosphorylates Rb1.
  Rb1 has lost its interaction with E2f1/E2f2/E2f3.
  Cdkn2b inhibits the complex of Ccnd1 + Cdk4/Cdk6.
  Cdkn2c inhibits the complex of Ccnd1 + Cdk4/Cdk6.
  Cdkn1b inhibits the complex of Cdk2 + Ccne1/Ccne2.
  The complex of Cdk2 + Ccne1/Ccne2 phosphorylates Rb1.
  Rasd1 has lost its interaction with Gnai1/Gnai3/Gnai2.
  Gnai1/Gnai3/Gnai2 inhibits Adcy1 group.
  Calcium cation activates Camk2b group (Camk2b, Camk2a, Camk2g, Camk2d).
  Camk2b group activates Rap1a/Rap1b.
  2,3,7,8-Tetrachlorodibenzodioxin binds the complex of Ahr + Aipl1/Aip.
  The complex of Ahr + Arnt induces expression of Cdkn1b.
  Cdkn1a inhibits the complex of Cdk2 + Ccne1/Ccne2.
  Usp8 activates Egfr.
  Egfr indirectly activates Mapk3/Mapk1.
  Pomc activates the complex of Mrap + Mc2r.
  Agt activates Agtr1/110539373 [AGTR1].
  Agtr1/110539373 [AGTR1] activates Gnaq/Gna11.
  Gnaq/Gna11 activates Plcb2 group (Plcb2, Plcb3, Plcb1, 110563159 [PLCB]).
  Plcb2 group activates D-myo-Inositol 1,4,5-trisphosphate.
  D-myo-Inositol 1,4,5-trisphosphate activates Itpr1/Itpr2/Itpr3.
  Mc2r activates 110563608 [GNAS].
  Prkaca/Prkacb/110564555 [PKA] inhibits Kcnk2.
  Prkaca/Prkacb/110564555 [PKA] activates Nr5a1, Nr4a1, Sp1, Pbx1 and Creb1 group.
  Nr5a1 induces expression of 110544545 [CYP11B1]/110562757 [CYP11B1], 110556807 [CYP17A], Star and Nceh1.
  Creb1 group induces expression of Star, 110544545 [CYP11B1]/110562757 [CYP11B1], 110556807 [CYP17A] and Nceh1.
  Pbx1 induces expression of 110544545 [CYP11B1]/110562757 [CYP11B1], 110556807 [CYP17A], Star and Nceh1.
  Sp1 induces expression of 110544545 [CYP11B1]/110562757 [CYP11B1], 110556807 [CYP17A], Star and Nceh1.
  Nr4a1 induces expression of 110544545 [CYP11B1]/110562757 [CYP11B1], 110556807 [CYP17A], Star and Nceh1.
  Calcium cation inhibits Kcnk2.
  Wnt2b group (Wnt2b, Wnt2, Wnt3, Wnt3a, Wnt4, Wnt5a, Wnt5b, Wnt6, Wnt7b, Wnt7a, Wnt8a, Wnt8b, Wnt9b, Wnt9a, Wnt10b, Wnt10a, Wnt11, Wnt16, Wnt1) activates Fzd1 group (Fzd1, Fzd7, Fzd2, Fzd3, Fzd4, Fzd8, Fzd5, Fzd6, Fzd10, Fzd9).
  Fzd1 group activates Dvl3/Dvl2/Dvl1.
  Dvl3/Dvl2/Dvl1 inhibits Gsk3b.
  Gsk3b inhibits the complex of Apc/Apc2 + Axin1/Axin2 + Ctnnb1 by phosphorylation.
  The complex of Apc/Apc2 + Axin1/Axin2 + Ctnnb1 activates Tcf7 group (Tcf7, Tcf7l1, Tcf7l2, Lef1).

Genes:
  110542496: 3 beta-hydroxysteroid dehydrogenase/Delta 5-->4-isomerase type 2-like [K00070; EC 1.1.1.145, 5.3.3.1]
  110543775: NADPH-dependent 3-keto-steroid reductase Hsd3b5-like isoform X1 [K00070; EC 1.1.1.145, 5.3.3.1]
  110544885: 3 beta-hydroxysteroid dehydrogenase/Delta 5-->4-isomerase type 6-like [K00070; EC 1.1.1.145, 5.3.3.1]
  110544899: 3 beta-hydroxysteroid dehydrogenase/Delta 5-->4-isomerase type 1-like [K00070; EC 1.1.1.145, 5.3.3.1]
  110563733: 3 beta-hydroxysteroid dehydrogenase/Delta 5-->4-isomerase type 1-like isoform X1 [K00070; EC 1.1.1.145, 5.3.3.1]
  110563735: 3 beta-hydroxysteroid dehydrogenase/Delta 5-->4-isomerase type 1-like [K00070; EC 1.1.1.145, 5.3.3.1]
  132656956: 3 beta-hydroxysteroid dehydrogenase/Delta 5-->4-isomerase type 1-like [K00070; EC 1.1.1.145, 5.3.3.1]
  132656957: 3 beta-hydroxysteroid dehydrogenase/Delta 5-->4-isomerase type 2-like isoform X1 [K00070; EC 1.1.1.145, 5.3.3.1]
  132656958: 3 beta-hydroxysteroid dehydrogenase/Delta 5-->4-isomerase type 6-like [K00070; EC 1.1.1.145, 5.3.3.1]
  132656961: 3 beta-hydroxysteroid dehydrogenase/Delta 5-->4-isomerase type 2-like [K00070; EC 1.1.1.145, 5.3.3.1]
  132656962: 3 beta-hydroxysteroid dehydrogenase/Delta 5-->4-isomerase type 6-like [K00070; EC 1.1.1.145, 5.3.3.1]
  132656967: 3 beta-hydroxysteroid dehydrogenase/Delta 5-->4-isomerase type 1-like [K00070; EC 1.1.1.145, 5.3.3.1]
  132657118: 3 beta-hydroxysteroid dehydrogenase/Delta 5-->4-isomerase type 1-like [K00070; EC 1.1.1.145, 5.3.3.1]
  Wnt2b (110546992): protein Wnt-2b [K00182]
  Wnt2 (110548404): protein Wnt-2 isoform X1 [K00182]
  Wnt3 (110545664): proto-oncogene Wnt-3 [K00312]
  Wnt3a (110552179): protein Wnt-3a [K00312]
  Wnt4 (110545007): protein Wnt-4 [K00408]
  Wnt5a (110560692): protein Wnt-5a isoform X1 [K00444]
  Wnt5b (110562132): protein Wnt-5b [K00444]
  Wnt6 (110566399): protein Wnt-6 [K00445]
  110544545: cytochrome P450 11B1, mitochondrial-like [K00497; EC 1.14.15.4]
  110562757: cytochrome P450 11B2, mitochondrial isoform X1 [K00497; EC 1.14.15.4]
  110554825: cholesterol side-chain cleavage enzyme, mitochondrial [K00498; EC 1.14.15.6]
  110556807: steroid 17-alpha-hydroxylase/17,20 lyase [K00512; EC 1.14.14.19, 1.14.14.32]
  110560117: steroid 21-hydroxylase isoform X1 [K00513; EC 1.14.14.16]
  Wnt7b (110545047): protein Wnt-7b isoform X2 [K00572]
  Wnt7a (110549843): protein Wnt-7a [K00572]
  Wnt8a (110551101): protein Wnt-8a isoform X1 [K00714]
  Wnt8b (110556815): protein Wnt-8b [K00714]
  Wnt9b (110545623): protein Wnt-9b [K01064]
  Wnt9a (110566850): protein Wnt-9a [K01064]
  Wnt10b (110547434): protein Wnt-10b [K01357]
  Wnt10a (110566381): protein Wnt-10a [K01357]
  Wnt11 (110562445): protein Wnt-11 isoform X1 [K01384]
  Wnt16 (110559723): protein Wnt-16 [K01558]
  Fh (110565969): fumarate hydratase, mitochondrial [K01679; EC 4.2.1.2]
  Apc (110551111): adenomatous polyposis coli protein isoform X1 [K02085]
  Apc2 (110551354): adenomatous polyposis coli protein 2 isoform X2 [K02085]
  Cdk4 (110561245): cyclin-dependent kinase 4 [K02089; EC 2.7.11.22]
  Cdk6 (110558380): cyclin-dependent kinase 6 [K02091; EC 2.7.11.22]
  Ctnnb1 (110561755): catenin beta-1 [K02105]
  Axin1 (110548696): axin-1 isoform X1 [K02157]
  Cdk2 (110559398): cyclin-dependent kinase 2 isoform X1 [K02206; EC 2.7.11.22]
  Fzd2 (110551883): frizzled-2 [K02235]
  Fzd3 (110559143): frizzled-3 isoform X1 [K02329]
  Dvl3 (110549383): segment polarity protein dishevelled homolog DVL-3 [K02353]
  Dvl2 (110555096): segment polarity protein dishevelled homolog DVL-2 isoform X1 [K02353]
  Dvl1 (110560090): segment polarity protein dishevelled homolog DVL-1 isoform X1 [K02353]
  Fzd4 (110546346): frizzled-4 [K02354]
  Fzd8 (110549754): frizzled-8 [K02375]
  Fzd5 (110551440): frizzled-5 [K02375]
  Fzd6 (110562212): frizzled-6 [K02376]
  Fzd1 (110557235): frizzled-1 [K02432]
  Fzd7 (110559106): frizzled-7 [K02432]
  Tcf7 (110549622): transcription factor 7 isoform X6 [K02620]
  Fzd10 (110550159): frizzled-10 [K02842]
  Fzd9 (110564350): frizzled-9 [K02842]
  Gsk3b (110555390): glycogen synthase kinase-3 beta isoform X4 [K03083; EC 2.7.11.26]
  Wnt1 (110547435): LOW QUALITY PROTEIN: proto-oncogene Wnt-1 [K03209]
  110539373: type-1 angiotensin II receptor [K04166]
  Agtr1 (110563019): type-1 angiotensin II receptor [K04166]
  Mc2r (110562156): adrenocorticotropic hormone receptor [K04200]
  Prkaca (110545842): cAMP-dependent protein kinase catalytic subunit alpha isoform X1 [K04345; EC 2.7.11.11]
  Prkacb (110555016): cAMP-dependent protein kinase catalytic subunit beta isoform X1 [K04345; EC 2.7.11.11]
  110564555: cGMP-dependent protein kinase 1 [K04345; EC 2.7.11.11]
  Rap1a (110549551): ras-related protein Rap-1A [K04353]
  Egfr (110539539): epidermal growth factor receptor [K04361; EC 2.7.10.1]
  Braf (110545779): serine/threonine-protein kinase B-raf isoform X8 [K04365; EC 2.7.11.1]
  Map2k1 (110559000): dual specificity mitogen-activated protein kinase kinase 1 [K04368; EC 2.7.12.2]
  Map2k2 (110555605): dual specificity mitogen-activated protein kinase kinase 2 isoform X1 [K04369; EC 2.7.12.2]
  Mapk3 (110547978): mitogen-activated protein kinase 3 [K04371; EC 2.7.11.24]
  Mapk1 (110553796): mitogen-activated protein kinase 1 isoform X2 [K04371; EC 2.7.11.24]
  Atf4 (110564629): cyclic AMP-dependent transcription factor ATF-4 [K04374]
  Axin2 (110563522): axin-2 [K04385]
  Atf2 (110556579): cyclic AMP-dependent transcription factor ATF-2 isoform X1 [K04450]
  Nr4a1 (110559141): nuclear receptor subfamily 4immunitygroup A member 1 isoform X1 [K04465]
  Tcf7l1 (110541202): transcription factor 7-like 1 isoform X1 [K04490]
  Tcf7l2 (110545126): transcription factor 7-like 2 isoform X10 [K04491]
  Lef1 (110553391): lymphoid enhancer-binding factor 1 isoform X2 [K04492]
  Ccnd1 (110546940): G1/S-specific cyclin-D1 isoform X2 [K04503]
  Camk2b (110546095): calcium/calmodulin-dependent protein kinase type II subunit beta isoform X8 [K04515; EC 2.7.11.17]
  Camk2a (110546686): calcium/calmodulin-dependent protein kinase type II subunit alpha isoform X3 [K04515; EC 2.7.11.17]
  Camk2g (110551996): calcium/calmodulin-dependent protein kinase type II subunit gamma isoform X2 [K04515; EC 2.7.11.17]
  Camk2d (110565513): calcium/calmodulin-dependent protein kinase type II subunit delta isoform X1 [K04515; EC 2.7.11.17]
  Crhr1 (110545638): corticotropin-releasing factor receptor 1 isoform X1 [K04578]
  Crhr2 (110555128): corticotropin releasing hormone receptor 2 [K04579]
  Gnai1 (110539607): guanine nucleotide-binding protein G(i) subunit alpha-1 [K04630]
  Gnai3 (110545517): guanine nucleotide-binding protein G(i) subunit alpha-3 [K04630]
  Gnai2 (110564775): guanine nucleotide-binding protein G(i) subunit alpha-2 [K04630]
  110563608: guanine nucleotide-binding protein G(s) subunit alpha [K04632]
  Gnaq (110562511): guanine nucleotide-binding protein G(q) subunit alpha [K04634]
  Gna11 (110548534): guanine nucleotide-binding protein subunit alpha-11 [K04635]
  Sp1 (110552322): transcription factor Sp1 isoform X1 [K04684]
  Cdkn2b (110554385): cyclin-dependent kinase 4 inhibitor B [K04685]
  Cacna1c (110541273): voltage-dependent L-type calcium channel subunit alpha-1C isoform X1 [K04850]
  Cacna1d (110547567): voltage-dependent L-type calcium channel subunit alpha-1D isoform X1 [K04851]
  Cacna1f (110561910): voltage-dependent L-type calcium channel subunit alpha-1F isoform X1 [K04853]
  Cacna1g (110552065): voltage-dependent T-type calcium channel subunit alpha-1G isoform X1 [K04854]
  Cacna1h (110548671): voltage-dependent T-type calcium channel subunit alpha-1H [K04855]
  Cacna1i (110550427): LOW QUALITY PROTEIN: voltage-dependent T-type calcium channel subunit alpha-1I [K04856]
  Cacna1s (110548425): LOW QUALITY PROTEIN: voltage-dependent L-type calcium channel subunit alpha-1S [K04857]
  Kcna4 (110565171): potassium voltage-gated channel subfamily A member 4 [K04877]
  Kcnk2 (110553409): potassium channel subfamily K member 2 isoform X1 [K04913]
  Kcnk3 (110547673): potassium channel subfamily K member 3 [K04914]
  Itpr1 (110552142): inositol 1,4,5-trisphosphate receptor type 1 [K04958]
  Itpr2 (110558908): inositol 1,4,5-trisphosphate receptor type 2 isoform X1 [K04959]
  Itpr3 (110543748): inositol 1,4,5-trisphosphate receptor type 3 [K04960]
  Pomc (110555189): pro-opiomelanocortin [K05228]
  Crh (110558030): corticoliberin [K05256]
  Plcb2 (110550598): 1-phosphatidylinositol 4,5-bisphosphate phosphodiesterase beta-2 isoform X1 [K05858; EC 3.1.4.11]
  Plcb3 (110551595): 1-phosphatidylinositol 4,5-bisphosphate phosphodiesterase beta-3 [K05858; EC 3.1.4.11]
  Plcb1 (110555720): 1-phosphatidylinositol 4,5-bisphosphate phosphodiesterase beta-1 isoform X1 [K05858; EC 3.1.4.11]
  110563159: 1-phosphatidylinositol 4,5-bisphosphate phosphodiesterase beta-4 isoform X1 [K05858; EC 3.1.4.11]
  Creb1 (110551437): cyclic AMP-responsive element-binding protein 1 isoform X1 [K05870]
  Rb1 (110553592): retinoblastoma-associated protein [K06618]
  E2f3 (110561800): transcription factor E2F3 isoform X3 [K06620]
  110554386: cyclin-dependent kinase inhibitor 2A [K06621]
  Cdkn2c (110563557): cyclin-dependent kinase 4 inhibitor C [K06622]
  Cdkn1b (110551008): cyclin-dependent kinase inhibitor 1B [K06624]
  Cdkn1a (110546586): cyclin-dependent kinase inhibitor 1 isoform X2 [K06625]
  Ccne1 (110545702): G1/S-specific cyclin-E1 [K06626]
  Ccne2 (110561277): G1/S-specific cyclin-E2 isoform X1 [K06626]
  Rap1b (110562151): ras-related protein Rap-1b [K07836]
  Rasd1 (110549976): RAS, dexamethasone-induced Ras-related protein 1 [K07843]
  Adcy1 (110555169): adenylate cyclase type 1 [K08041; EC 4.6.1.1]
  Adcy2 (110550962): adenylate cyclase type 2 isoform X1 [K08042; EC 4.6.1.1]
  Adcy3 (110555185): adenylate cyclase type 3 isoform X3 [K08043; EC 4.6.1.1]
  Adcy4 (110556521): adenylate cyclase type 4 isoform X1 [K08044; EC 4.6.1.1]
  Adcy5 (110547229): adenylate cyclase type 5 [K08045; EC 4.6.1.1]
  Adcy6 (110559444): adenylate cyclase type 6 isoform X2 [K08046; EC 4.6.1.1]
  Adcy7 (110560723): adenylate cyclase type 7 isoform X1 [K08047; EC 4.6.1.1]
  Adcy8 (110561696): adenylate cyclase type 8 isoform X1 [K08048; EC 4.6.1.1]
  Adcy9 (110545944): adenylate cyclase type 9 isoform X1 [K08049; EC 4.6.1.1]
  Nr5a1 (110546506): steroidogenic factor 1 [K08560]
  Creb5 (110554970): cyclic AMP-responsive element-binding protein 5 isoform X2 [K09047]
  Creb3l2 (110549233): cyclic AMP-responsive element-binding protein 3-like protein 2 isoform X1 [K09048]
  Creb3l1 (110549859): cyclic AMP-responsive element-binding protein 3-like protein 1 isoform X1 [K09048]
  Creb3l4 (110554250): cyclic AMP-responsive element-binding protein 3-like protein 4 isoform X1 [K09048]
  Creb3l3 (110555614): cyclic AMP-responsive element-binding protein 3-like protein 3 isoform X1 [K09048]
  Creb3 (110561882): cyclic AMP-responsive element-binding protein 3 isoform X1 [K09048]
  Atf6b (110565383): cyclic AMP-dependent transcription factor ATF-6 beta isoform X1 [K09049]
  Ahr (110561401): aryl hydrocarbon receptor [K09093]
  Arnt (110541000): aryl hydrocarbon receptor nuclear translocator [K09097]
  Kmt2a (110549115): histone-lysine N-methyltransferase 2A isoform X2 [K09186; EC 2.1.1.354]
  Kmt2d (110547438): histone-lysine N-methyltransferase 2D isoform X7 [K09187; EC 2.1.1.354]
  Pbx1 (110563863): pre-B-cell leukemia transcription factor 1 isoform X1 [K09355]
  E2f2 (110545385): transcription factor E2F2 [K09389]
  Agt (110555411): angiotensinogen isoform X3 [K09821]
  Usp8 (110551941): ubiquitin carboxyl-terminal hydrolase 8 [K11839; EC 3.4.19.12]
  Ldlr (110552462): low-density lipoprotein receptor isoform X1 [K12473]
  Pde11a (110564711): dual 3',5'-cyclic-AMP and -GMP phosphodiesterase 11A [K13298; EC 3.1.4.17, 3.1.4.35]
  Scarb1 (110554560): scavenger receptor class B member 1 isoform X1 [K13885]
  Nceh1 (110558664): neutral cholesterol ester hydrolase 1 [K14349; EC 3.1.1.-]
  Rbbp5 (110548251): COMPASS component SWD1 [K14961]
  Wdr5b (110547225): COMPASS component SWD3 [K14963]
  Wdr5 (110548924): COMPASS component SWD3 [K14963]
  Ash2l (110540822): Set1/Ash2 histone methyltransferase complex subunit ASH2 [K14964]
  Men1 (110549349): menin isoform X1 [K14970]
  110545302: calcium release-activated calcium channel protein 1 [K16056]
  Star (110540823): steroidogenic acute regulatory protein, mitochondrial [K16931]
  E2f1 (110554547): transcription factor E2F1 isoform X1 [K17454]
  Aipl1 (110551233): AH receptor-interacting protein [K17767]
  Aip (110560347): AH receptor-interacting protein [K17767]
  Pde8a (110540078): high affinity cAMP-specific and IBMX-insensitive 3',5'-cyclic phosphodiesterase 8A [K18437; EC 3.1.4.53]
  Pde8b (110540896): high affinity cAMP-specific and IBMX-insensitive 3',5'-cyclic phosphodiesterase 8B isoform X1 [K18437; EC 3.1.4.53]
  Mrap (110541927): melanocortin-2 receptor accessory protein isoform X1 [K22398]
  Armc5 (110561469): armadillo repeat-containing protein 5 [K22499]

Name of this pathway: Cushing syndrome - Meriones unguiculatus (Mongolian gerbil)
KEGG pathway mun04934
Class: Human Diseases > Endocrine and metabolic disease
